Organism: Staphylococcus haemolyticus JCSC1435, genome GCF_000009865.1 (Bacilli); 1 of 1 orthologous groups of one pathway present.

- Eda, 2-keto-3-deoxy-6-phosphogluconate aldolase (COG0800; EC 4.1.2.14): SH_RS12825 (WP_011276890.1, 212 aa)

Pathway or system: Entner-Doudoroff pathway.
